Organism: Amborella trichopoda
Source: MapMan bin assignment (PLAZA 5.0)

Genes assigned to this bin (1):
- ATR0584G053

MapMan bin: Cytoskeleton organisation > actin and tubulin folding > post-CCT Tubulin folding pathway > TFC tubulin folding cofactors > cofactor (TFC-C)
Identifier: 20.3.3.1.3
Parent bin: Cytoskeleton organisation > actin and tubulin folding > post-CCT Tubulin folding pathway > TFC tubulin folding cofactors
